Tricarboxylic acid cycle in Hymenobacter nivis

Class: Carbohydrate metabolism. Proteins placed by automatic annotation (unreviewed entries).

Sub-pathway: (S)-malate from fumarate
Step 1 of 1: fumarate hydratase (EC 4.2.1.2). Genes: fumC (DDQ68_15180, A0A2Z3GPG8), fumC (EAH73_18355, A0A502GNY7)
  (S)-malate = fumarate + H2O [RHEA:12460]

Sub-pathway: oxaloacetate from (S)-malate (quinone route)
Step 1 of 1: malate dehydrogenase (quinone) (EC 1.1.5.4). Genes: mqo (DDQ68_02495, A0A2Z3GHN4), mqo (EAH73_10495, A0A502GTT9)
  (S)-malate + a quinone = a quinol + oxaloacetate [RHEA:46012]

Sub-pathway: isocitrate from oxaloacetate
Step 1 of 2: citrate synthase (unknown stereospecificity) (EC 2.3.3.16); citrate (Si)-synthase (EC 2.3.3.1). Genes: gltA (DDQ68_02625, A0A2Z3GE66), EAH73_10695 (A0A502GY00)
  oxaloacetate + acetyl-CoA + H2O = citrate + CoA + H(+) [RHEA:16845]
Step 2 of 2: aconitate hydratase (EC 4.2.1.3). Genes: EAH73_01355 (A0A502HEM1)
  citrate = D-threo-isocitrate [RHEA:10336]

Sub-pathway: succinate from succinyl-CoA (ligase route)
Step 1 of 1: succinate--CoA ligase (ADP-forming) (EC 6.2.1.5); succinate--CoA ligase (GDP-forming) (EC 6.2.1.4). Genes: sucC (DDQ68_00380, A0A2Z3GJS3), sucD (DDQ68_19435, A0A2Z3GTL3), sucD (EAH73_04060, A0A502HCA9), sucC (EAH73_01165, A0A502HFH2)
  succinate + ATP + CoA = succinyl-CoA + ADP + phosphate [RHEA:17661]
  GTP + succinate + CoA = succinyl-CoA + GDP + phosphate [RHEA:22120]
